Chorismate biosynthesis in Corynebacterium comes

Class: Metabolic intermediate biosynthesis. Proteins placed by automatic annotation (unreviewed entries).

Sub-pathway: chorismate from D-erythrose 4-phosphate and phosphoenolpyruvate
Step 1 of 7: 3-deoxy-7-phosphoheptulonate synthase (EC 2.5.1.54). Genes: aroG1 (CETAM_04255, A0A6B8VFR7), aroG2 (CETAM_08835, A0A6B8VXY7)
  D-erythrose 4-phosphate + phosphoenolpyruvate + H2O = 7-phospho-2-dehydro-3-deoxy-D-arabino-heptonate + phosphate [RHEA:14717]
Step 2 of 7: 3-dehydroquinate synthase (EC 4.2.3.4). Genes: aroB (CETAM_07225, A0A6B8W178)
  7-phospho-2-dehydro-3-deoxy-D-arabino-heptonate = 3-dehydroquinate + phosphate [RHEA:21968]
Step 3 of 7: 3-dehydroquinate dehydratase (EC 4.2.1.10). Genes: aroQ1 (CETAM_00510, A0A6B8VWQ6), aroQ2 (CETAM_00515, A0A6B8VXG1), aroQ3 (CETAM_07220, A0A6B8W058)
  3-dehydroquinate = 3-dehydroshikimate + H2O [RHEA:21096]
Step 4 of 7: shikimate dehydrogenase (NADP(+)) (EC 1.1.1.25). Genes: aroE (CETAM_07245, A0A6B8W4C4)
  shikimate + NADP(+) = 3-dehydroshikimate + NADPH + H(+) [RHEA:17737]
Step 5 of 7: shikimate kinase (EC 2.7.1.71). Genes: aroK (CETAM_07230, A0A6B8VYB4)
  shikimate + ATP = 3-phosphoshikimate + ADP + H(+) [RHEA:13121]
Step 6 of 7: 3-phosphoshikimate 1-carboxyvinyltransferase (EC 2.5.1.19). Genes: aroA (CETAM_03265, A0A6B8VIL3)
  3-phosphoshikimate + phosphoenolpyruvate = 5-O-(1-carboxyvinyl)-3-phosphoshikimate + phosphate [RHEA:21256]
Step 7 of 7: chorismate synthase (EC 4.2.3.5). Genes: aroC (CETAM_07235, A0A6B8WD75)
  5-O-(1-carboxyvinyl)-3-phosphoshikimate = chorismate + phosphate [RHEA:21020]
